Organism: Glycine max
Source: MapMan bin assignment (PLAZA 5.0)

Enzyme (1):
LOC100812726

MapMan bin: RNA processing > pre-mRNA splicing > intron-lariat-RNA degrading
Identifier: 16.2.8
Parent bin: RNA processing > pre-mRNA splicing
Child terms with annotated genes: RNA processing > pre-mRNA splicing > intron-lariat-RNA degrading > intron-lariat-RNA degrading enzyme (DBR1) (1)
